4 hydroxyphenylacetate catabolism in Pseudonocardia acaciae DSM 45401
Subsystem of EMBL GEMs Pseudonocardia acaciae DSM 45401, a genome-scale metabolic model of Pseudonocardia acaciae DSM 45401. It holds 8 reactions and 10 genes.
The model file names no subsystems; reactions are grouped by the subsystem or pathway that their identifiers have in BiGG, VMH, KEGG or MetaCyc, so a group may be only a fragment of its pathway.

reaction | equation | compartment | EC | gene rule | PMID
4 hydroxyphenylacetate 3 monooxygenase FADH2 | FADH2 + O2 + 4-Hydroxyphenylacetate => FAD + H2O + 3-4-Dihydroxyphenylacetate | cytosol | 1.14.14.9 | WP_037068387.1 | -
3 4 dihydroxyphenylacetate 2 3 dioxygenase | O2 + 3-4-Dihydroxyphenylacetate => H+ + 2-Hydroxy-5-carboxymethylmuconate-Semialdehyde | cytosol | 1.13.11.15 | WP_084211250.1 | -
4 carboxy 2 hydroxymuconate 6 semialdehyde dehydrogenase | H2O + NAD+ + 2-Hydroxy-5-carboxymethylmuconate-Semialdehyde => 2 H+ + NADH + 5-Carboxymethyl-2-hydroxymuconate | cytosol | 1.2.1.60 | WP_028921347.1 | -
5 carboxymethyl 2 hydroxymuconate delta isomerase | 5-Carboxymethyl-2-hydroxymuconate => 5-Carboxy-2-oxohept-3-enedioate | cytosol | 5.3.3.10 | - | -
5 carboxy 2 oxohept 3 enedioate decarboxylation | H+ + 5-Carboxy-2-oxohept-3-enedioate => CO2 + 2-Hydroxyhepta-2-4-dienedioate | cytosol | - | WP_028921344.1 or WP_028925481.1 | -
2hh24dd hydratase | H2O + 2-Hydroxyhepta-2-4-dienedioate => 4-Hydroxy-2-ketopimelate | cytosol | - | WP_028922828.1 or WP_028925181.1 | -
4h2kpi Lyase | 4-Hydroxy-2-ketopimelate => Pyruvate + Succinic semialdehyde | cytosol | 4.1.2.52 | WP_028925183.1 or WP_051579626.1 | -
4 hydroxyphenylacetate 3 monooxygenase nadh | H+ + NADH + O2 + 4-Hydroxyphenylacetate => H2O + NAD+ + 3-4-Dihydroxyphenylacetate | cytosol | 1.14.14.9 | WP_037064177.1 or WP_037068387.1 or (WP_037064177.1 and WP_037068387.1) | -